RNA processing > RNA modification > tRNA methylation > TRM8-TRM82 tRNA guanosine-methyltransferase complex > component TRM82
Helianthus annuus, MapMan bin assignment (PLAZA 5.0)

Identifier: 16.5.7.3.2
Parent bin: RNA processing > RNA modification > tRNA methylation > TRM8-TRM82 tRNA guanosine-methyltransferase complex

Genes assigned to this bin (1):
- HanXRQChr04g0118961
